Organism: Anthoceros agrestis
Source: MapMan bin assignment (PLAZA 5.0)

Genes assigned to this bin (2):
- AagrBONN_evm.TU.Sc2ySwM_117.84
- AagrBONN_evm.TU.Sc2ySwM_228.4677

MapMan bin: Protein homeostasis > protein quality control > mitochondrial Hsp70 chaperone system > nucleotide exchange factor (MGE)
Identifier: 19.1.3.3
Parent bin: Protein homeostasis > protein quality control > mitochondrial Hsp70 chaperone system
